Carbohydrate metabolism > gluconeogenesis > pyruvate orthophosphate dikinase activity > regulatory pyruvate orthophosphate dikinase kinase
Dioscorea dumetorum, MapMan bin assignment (PLAZA 5.0)

Identifier: 3.10.2.2
Parent bin: Carbohydrate metabolism > gluconeogenesis > pyruvate orthophosphate dikinase activity

Genes assigned to this bin (1):
- DDU693G0561
